One subsystem of Path2Models BMID000000141343, a genome-scale metabolic model of Delftia sp. (strain Cs1-4): 4 reactions and 4 genes.
The model assigns no subsystems; reactions are grouped by the KEGG pathway of their KEGG reaction, so a group may be only a fragment of its pathway. Arrows are two-way because the pipeline did not curate directions.

reaction | equation | compartment | EC | gene rule | PMID
L-methionine:2-oxo-acid aminotransferase | 4-methylthio-2-oxobutanoate + an L-amino acid <=> a 2-oxocarboxylate + L-methionine zwitterion | intracellular | 2.6.1.-, 2.6.1.88 | MetaCyc_GH2F_3333_MONOMER | -
L-Valine:2-oxoglutarate aminotransferase | 3-methyl-2-oxobutanoate + L-glutamate <=> L-valine zwitterion + 2-oxoglutarate | intracellular | 2.6.1.42, 2.6.1.6 | DelCs14_0324 or DelCs14_1395 or MetaCyc_GH2F_325_MONOMER | -
L-Isoleucine:2-oxoglutarate aminotransferase | 2-oxoglutarate + L-isoleucine zwitterion <=> (S)-3-methyl-2-oxovalerate + L-glutamate | intracellular | 2.6.1.42, 2.6.1.67 | DelCs14_0324 or MetaCyc_GH2F_325_MONOMER | -
L-Leucine:2-oxoglutarate aminotransferase | 4-methyl-2-oxopentanoate + L-glutamate <=> L-leucine zwitterion + 2-oxoglutarate | intracellular | 2.6.1.42, 2.6.1.6, 2.6.1.67 | DelCs14_0324 or MetaCyc_GH2F_325_MONOMER | -

Subsystem: Glucosinolate biosynthesis